# Sulfur relay system - Methanofervidicoccus sp. A16
KEGG pathway metf04122
Organism: Methanofervidicoccus sp. A16 (Prokaryotes > Archaea > Methanobacteriota > Methanofervidicoccus)
The steps and any description are KEGG's general ones. This genome's genes are matched to them by orthology.
Class: Genetic Information Processing > Folding, sorting and degradation

Genes
CFE53_04990: hypothetical protein [K04085; EC 2.8.1.-]
CFE53_03800: hypothetical protein [K03635; EC 2.8.1.12]
CFE53_02115: GTP 3',8-cyclase MoaA [K03639; EC 4.1.99.22]
CFE53_06400: cyclic pyranopterin monophosphate synthase MoaC [K03637; EC 4.6.1.17]
CFE53_03900: molybdenum cofactor biosynthesis protein [K03638; EC 2.7.7.75]
thiI (CFE53_00850): tRNA 4-thiouridine(8) synthase ThiI [K03151; EC 2.8.1.4]
